MapMan bin: RNA biosynthesis > transcriptional regulation > bZIP  transcription factor superfamily > TGA transcription factor activity
Species: Miscanthus sinensis
Database: MapMan bin assignment (PLAZA 5.0)
Identifier: 15.5.4.4
Parent bin: RNA biosynthesis > transcriptional regulation > bZIP  transcription factor superfamily
Child terms with annotated genes: RNA biosynthesis > transcriptional regulation > bZIP  transcription factor superfamily > TGA transcription factor activity > transcription factor (TGA) (34); RNA biosynthesis > transcriptional regulation > bZIP  transcription factor superfamily > TGA transcription factor activity > transcriptional co-activator (BOP) (5)

RNA biosynthesis > transcriptional regulation > bZIP  transcription factor superfamily > TGA transcription factor activity > transcription factor (TGA) (34):
- Misin02G362900
- Misin05G329600
- Misin19G116100
- MisinT424500
- Misin05G080900
- Misin16G150600
- Misin07G076200
- Misin14G012100
- Misin09G027800
- Misin18G190700
- Misin01G372700
- Misin15G046200
- Misin06G296100
- Misin02G227100
- Misin03G186400
- Misin07G129000
- Misin04G229200
- Misin19G184900
- Misin16G183500
- Misin03G366500
- MisinT542000
- Misin05G305800
- Misin08G093500
- Misin03G128900
- Misin11G228900
- Misin13G042600
- Misin12G242700
- Misin06G086300
- Misin17G183900
- Misin18G117300
- MisinT513700
- MisinT518400
- Misin10G023000
- Misin04G401800

RNA biosynthesis > transcriptional regulation > bZIP  transcription factor superfamily > TGA transcription factor activity > transcriptional co-activator (BOP) (5):
- Misin06G402500
- Misin09G017600
- Misin10G015500
- Misin14G012700
- Misin15G026000
